Protein modification > phosphorylation > TKL kinase superfamily > MAP3K-RAF kinase
Cyanidioschyzon merolae, MapMan bin assignment (Mercator4 X4, Ensembl Plants 39)

Identifier: 18.8.1.30
Parent bin: Protein modification > phosphorylation > TKL kinase superfamily

Genes assigned to this bin (8):
CYME_CMD015C, CYME_CMG108C, CYME_CMO051C, CYME_CMO173C, CYME_CMP015C, CYME_CMQ457C, CYME_CMR089C, CYME_CMS469C
